Organism: Candidatus Thiothrix singaporensis. Proteins placed by automatic annotation (unreviewed entries).

Member: enoyl-[acyl-carrier-protein] reductase (NADH) (EC 1.3.1.9). Genes: HZT40_02265 (A0A7L6ANK8)
  a 2,3-saturated acyl-[ACP] + NAD(+) = a (2E)-enoyl-[ACP] + NADH + H(+) [RHEA:10240]
Member: beta-ketoacyl-[acyl-carrier-protein] synthase III (EC 2.3.1.180). Genes: fabH (HZT40_07780, A0A7L6AY48)
  malonyl-[ACP] + acetyl-CoA + H(+) = 3-oxobutanoyl-[ACP] + CO2 + CoA [RHEA:12080]
Member: 3-hydroxyacyl-[acyl-carrier-protein] dehydratase (EC 4.2.1.59); trans-2-decenoyl-[acyl-carrier-protein] isomerase (EC 5.3.3.14). Genes: fabA (HZT40_18875, A0A7L6AWF3)
  a (3R)-hydroxyacyl-[ACP] = a (2E)-enoyl-[ACP] + H2O [RHEA:13097]
  (3R)-hydroxydecanoyl-[ACP] = (2E)-decenoyl-[ACP] + H2O [RHEA:41860]
  (2E)-decenoyl-[ACP] = (3Z)-decenoyl-[ACP] [RHEA:23568]
Member: beta-ketoacyl-[acyl-carrier-protein] synthase I (EC 2.3.1.41); beta-ketoacyl-[acyl-carrier-protein] synthase II (EC 2.3.1.179). Genes: fabF (HZT40_03150, A0A7L6ANY6)
  a fatty acyl-[ACP] + malonyl-[ACP] + H(+) = a 3-oxoacyl-[ACP] + holo-[ACP] + CO2 [RHEA:22836]
  (9Z)-hexadecenoyl-[ACP] + malonyl-[ACP] + H(+) = 3-oxo-(11Z)-octadecenoyl-[ACP] + holo-[ACP] + CO2 [RHEA:55040]

Pathway: fatty acid biosynthesis (lipid metabolism) in Candidatus Thiothrix singaporensis.
